One subsystem of 16bestgem Pythium ultimum, a genome-scale metabolic model of Globisporangium ultimum: 3 reactions and 29 genes.

1. RXN-10958
   1-phosphatidyl-1D-myo-inositol 3,5-bisphosphate + H2O -> a 1-phosphatidyl-1D-myo-inositol 5-phosphate + phosphate  (cytosol)
   Genes: (PYU1_T006050) or (PYU1_T000976) or (PYU1_T005100) or (PYU1_T003363) or (PYU1_T013636 and PYU1_T010573) or (PYU1_T014051) or (PYU1_T010572) or (PYU1_T001113) or (PYU1_T013636) or (PYU1_T014050) or (PYU1_T004222) or (PYU1_T008887) or (PYU1_T004027) or (PYU1_T004046) or (PYU1_T010573) or (PYU1_T004046 and PYU1_T008887) or (PYU1_T003491 and PYU1_T000386 and PYU1_T002567 and PYU1_T001753 and PYU1_T003408 and PYU1_T013410 and PYU1_T013863) or (PYU1_T011454 and PYU1_T004617) or (PYU1_T008888) or (PYU1_T001114)

2. 1-phosphatidylinositol-5-phosphate 4-kinase
   a 1-phosphatidyl-1D-myo-inositol 5-phosphate + ATP -> a 1-phosphatidyl-1D-myo-inositol 4,5-bisphosphate + ADP + H+  (cytosol)
   Genes: PYU1_T014737 and PYU1_T014740

3. 1-phosphatidyl-1D-myo-inositol-4,5-bisphosphate inositoltrisphosphohydrolase
   a 1-phosphatidyl-1D-myo-inositol 4,5-bisphosphate + H2O -> a 1,2-diacyl-sn-glycerol + D-myo-inositol (1,4,5)-trisphosphate + H+  (cytosol)
   Genes: (PYU1_T003841) or (PYU1_T003817)

Genes: PYU1_T014737, PYU1_T014740, PYU1_T003841, PYU1_T003817, PYU1_T006050, PYU1_T000976, PYU1_T005100, PYU1_T003363, PYU1_T013636, PYU1_T010573, PYU1_T014051, PYU1_T010572, PYU1_T001113, PYU1_T014050, PYU1_T004222, PYU1_T008887, PYU1_T004027, PYU1_T004046, PYU1_T003491, PYU1_T000386, PYU1_T002567, PYU1_T001753, PYU1_T003408, PYU1_T013410, PYU1_T013863, PYU1_T011454, PYU1_T004617, PYU1_T008888, PYU1_T001114

Subsystem: D-myo-inositol-5-phosphate metabolism